D-alanine biosynthesis in Leuconostoc litchii

Class: Amino-acid biosynthesis. Proteins placed by automatic annotation (unreviewed entries).

Sub-pathway: D-alanine from L-alanine
Step 1 of 1: alanine racemase (EC 5.1.1.1). Genes: alr (ESZ47_06710, A0A652NEA0), alr (ESZ47_07530, A0A6P2CKC6)
  L-alanine = D-alanine [RHEA:20249]
